Pathway: Ribosome - Celeribacter baekdonensis
KEGG pathway cbak03010
Organism: Celeribacter baekdonensis (Prokaryotes > Bacteria > Alphaproteobacteria > Celeribacter)
Derived from the reference map by orthology, which does not show that the pathway is active here.
Only part of this genome's gene assignments is listed here.
Class: Genetic Information Processing > Translation

Genes
- DA792_14980: 50S ribosomal protein L1 [K02863]
- rplK (DA792_14985): large subunit ribosomal protein L11 [K02867]
- rplU (DA792_08565): large subunit ribosomal protein L21 [K02888]
- DA792_14850: 50S ribosomal protein L29 [K02904]
- rpmF (DA792_08835): large subunit ribosomal protein L32 [K02911]
- rpmG (DA792_04135): large subunit ribosomal protein L33 [K02913]
- DA792_14970: 50S ribosomal protein L7/L12 [K02935]
- rpsR (DA792_06295): small subunit ribosomal protein S18 [K02963]
- DA792_14885: 30S ribosomal protein S19 [K02965]
- rpsB (DA792_07640): small subunit ribosomal protein S2 [K02967]
- rpsU (DA792_18875): small subunit ribosomal protein S21 [K02970]
- DA792_13335: 30S ribosomal protein S4 [K02986]
